Fatty acid beta-oxidation in Xanthomonas campestris pv. campestris str. ATCC 33913

Class: Lipid metabolism. Proteins placed by automatic annotation (unreviewed entries).

Member: long-chain-acyl-CoA dehydrogenase (EC 1.3.8.8); medium-chain acyl-CoA dehydrogenase (EC 1.3.8.7). Genes: XCC2870 (Q8P6U5)
  a long-chain 2,3-saturated fatty acyl-CoA + oxidized [electron-transfer flavoprotein] + H(+) = a long-chain (2E)-enoyl-CoA + reduced [electron-transfer flavoprotein] [RHEA:17721]
  a medium-chain 2,3-saturated fatty acyl-CoA + oxidized [electron-transfer flavoprotein] + H(+) = a medium-chain (2E)-enoyl-CoA + reduced [electron-transfer flavoprotein] [RHEA:14477]
Member: 3-hydroxyacyl-CoA dehydrogenase (EC 1.1.1.35). Genes: fadB (XCC1979, Q8P986), fadB (XCC1266, Q8PB58)
  a (3S)-3-hydroxyacyl-CoA + NAD(+) = a 3-oxoacyl-CoA + NADH + H(+) [RHEA:22432]
